EMBL GEMs Altererythrobacter atlanticus 26DY36: Glycerophospholipid metabolism
Organism: Altererythrobacter atlanticus 26DY36
144 reactions and 16 genes.
The model file names no subsystems; reactions are grouped by the subsystem or pathway that their identifiers have in BiGG, VMH, KEGG or MetaCyc, so a group may be only a fragment of its pathway.

reaction | equation | compartment | EC | gene rule | PMID
Acyl-(acyl carrier protein):phosphate acyltransferase (C12:0) | Dodecanoyl-ACP (n-C12:0ACP) + H+ + Phosphate => Acyl carrier protein + Dodecanoly-phosphate (n-C12:0) | cytosol | - | WP_046902898.1 or (WP_039094202.1 and WP_046902898.1) | -
Acyl-phosphate:glycerol-3-phosphate acyltransferase (C12:0) | Dodecanoly-phosphate (n-C12:0) + Glycerol 3-phosphate => 1-dodecanoyl-sn-glycerol 3-phosphate + H+ + Phosphate | cytosol | - | WP_046902759.1 | -
1-tetradecanoyl-sn-glycerol 3-phosphate O-acyltransferase (n-C12:0) | 1-dodecanoyl-sn-glycerol 3-phosphate + Dodecanoyl-ACP (n-C12:0ACP) => Acyl carrier protein + 1,2-didodecanoyl-sn-glycerol 3-phosphate | cytosol | 2.3.1.51 | WP_046904259.1 | -
CDP-diacylglycerol synthetase (n-C12:0) | CTP + H+ + 1,2-didodecanoyl-sn-glycerol 3-phosphate => CDP-1,2-didodecanoylglycerol + Diphosphate | cytosol | 2.7.7.41 | WP_046904792.1 | -
Phosphatidylglycerol synthase (n-C12:0) | CDP-1,2-didodecanoylglycerol + Glycerol 3-phosphate => CMP + H+ + Phosphatidylglycerophosphate (didodecanoyl, n-C12:0) | cytosol | 2.7.8.5 | WP_046902802.1 | -
Phosphatidylserine syntase (n-C12:0) | CDP-1,2-didodecanoylglycerol + L-Serine => CMP + H+ + Phosphatidylserine (didodecanoyl, n-C12:0) | cytosol | 2.7.8.8 | - | -
Phosphatidylserine decarboxylase (n-C12:0) | H+ + Phosphatidylserine (didodecanoyl, n-C12:0) => CO2 + Phosphatidylethanolamine (didodecanoyl, n-C12:0) | cytosol | 4.1.1.65 | - | -
Acylphosphatase (C12:0) | Dodecanoly-phosphate (n-C12:0) + H2O => Dodecanoate (n-C12:0) + 2 H+ + Phosphate | cytosol | - | WP_046902885.1 | -
2-acyl-glycerophospho-glycerol acyltransferase (n-C12:0) | 2-Acyl-sn-glycero-3-phosphoglycerol (n-C12:0) + ATP + Dodecanoate (n-C12:0) => AMP + Phosphatidylglycerol (didodecanoyl, n-C12:0) + Diphosphate | cytosol | - | WP_046902803.1 | -
Acyl-(acyl carrier protein):phosphate acyltransferase (C14:0) | H+ + Myristoyl-ACP (n-C14:0ACP) + Phosphate => Acyl carrier protein + Tetradecanoyl-phosphate (n-C14:0) | cytosol | - | WP_046902898.1 or (WP_039094202.1 and WP_046902898.1) | -
Acyl-phosphate:glycerol-3-phosphate acyltransferase (C14:0) | Glycerol 3-phosphate + Tetradecanoyl-phosphate (n-C14:0) => 1-tetradecanoyl-sn-glycerol 3-phosphate + H+ + Phosphate | cytosol | - | WP_046902759.1 | -
1-tetradecanoyl-sn-glycerol 3-phosphate O-acyltransferase (n-C14:0) | 1-tetradecanoyl-sn-glycerol 3-phosphate + Myristoyl-ACP (n-C14:0ACP) => Acyl carrier protein + 1,2-ditetradecanoyl-sn-glycerol 3-phosphate | cytosol | 2.3.1.51 | WP_046904259.1 | -
CDP-diacylglycerol synthetase (n-C14:0) | CTP + H+ + 1,2-ditetradecanoyl-sn-glycerol 3-phosphate => CDP-1,2-ditetradecanoylglycerol + Diphosphate | cytosol | 2.7.7.41 | WP_046904792.1 | -
Phosphatidylglycerol synthase (n-C14:0) | CDP-1,2-ditetradecanoylglycerol + Glycerol 3-phosphate => CMP + H+ + Phosphatidylglycerophosphate (ditetradecanoyl, n-C14:0) | cytosol | - | WP_046902802.1 | -
Phosphatidylserine syntase (n-C14:0) | CDP-1,2-ditetradecanoylglycerol + L-Serine => CMP + H+ + Phosphatidylserine (ditetradecanoyl, n-C14:0) | cytosol | - | - | -
Phosphatidylserine decarboxylase (n-C14:0) | H+ + Phosphatidylserine (ditetradecanoyl, n-C14:0) => CO2 + Phosphatidylethanolamine (ditetradecanoyl, n-C14:0) | cytosol | - | - | -
Acylphosphatase (C14:0) | H2O + Tetradecanoyl-phosphate (n-C14:0) => 2 H+ + Phosphate + Tetradecanoate (n-C14:0) | cytosol | - | WP_046902885.1 | -
2-acyl-glycerophospho-glycerol acyltransferase (n-C14:0) | 2-Acyl-sn-glycero-3-phosphoglycerol (n-C14:0) + ATP + Tetradecanoate (n-C14:0) => AMP + Phosphatidylglycerol (ditetradecanoyl, n-C14:0) + Diphosphate | cytosol | - | WP_046902803.1 | -
Acyl-(acyl carrier protein):phosphate acyltransferase (C14:1) | H+ + Phosphate + Cis-tetradec-7-enoyl-[acyl-carrier protein] (n-C14:1) => Acyl carrier protein + Tetradecanoyl-phosphate (n-C14:1) | cytosol | - | WP_046902898.1 or (WP_039094202.1 and WP_046902898.1) | -
Acyl-phosphate:glycerol-3-phosphate acyltransferase (C14:1) | Glycerol 3-phosphate + Tetradecanoyl-phosphate (n-C14:1) => 1-tetradec-7-enoyl-sn-glycerol 3-phosphate + H+ + Phosphate | cytosol | - | WP_046902759.1 | -
1-tetradec-7-enoyl-sn-glycerol 3-phosphate O-acyltransferase (n-C14:1) | 1-tetradec-7-enoyl-sn-glycerol 3-phosphate + Cis-tetradec-7-enoyl-[acyl-carrier protein] (n-C14:1) => Acyl carrier protein + 1,2-ditetradec-7-enoyl-sn-glycerol 3-phosphate | cytosol | 2.3.1.51 | WP_046904259.1 | -
CDP-diacylglycerol synthetase (n-C14:1) | CTP + H+ + 1,2-ditetradec-7-enoyl-sn-glycerol 3-phosphate => CDP-1,2-ditetradec-7-enoylglycerol + Diphosphate | cytosol | 2.7.7.41 | WP_046904792.1 | -
Phosphatidylglycerol synthase (n-C14:1) | CDP-1,2-ditetradec-7-enoylglycerol + Glycerol 3-phosphate => CMP + H+ + Phosphatidylglycerophosphate (ditetradec-7-enoyl, n-C14:1) | cytosol | - | WP_046902802.1 | -
Phosphatidylserine syntase (n-C14:1) | CDP-1,2-ditetradec-7-enoylglycerol + L-Serine => CMP + H+ + Phosphatidylserine (ditetradec-7-enoyl, n-C14:1) | cytosol | - | - | -
Phosphatidylserine decarboxylase (n-C14:1) | H+ + Phosphatidylserine (ditetradec-7-enoyl, n-C14:1) => CO2 + Phosphatidylethanolamine (ditetradec-7-enoyl, n-C14:1) | cytosol | - | - | -
Acylphosphatase (C14:1) | H2O + Tetradecanoyl-phosphate (n-C14:1) => 2 H+ + Phosphate + Tetradecenoate (n-C14:1) | cytosol | - | WP_046902885.1 | -
2-acyl-glycerophospho-glycerol acyltransferase (n-C14:1) | 2-Acyl-sn-glycero-3-phosphoglycerol (n-C14:1) + ATP + Tetradecenoate (n-C14:1) => AMP + Phosphatidylglycerol (ditetradec-7-enoyl, n-C14:1) + Diphosphate | cytosol | - | WP_046902803.1 | -
Acyl-(acyl carrier protein):phosphate acyltransferase (C16:0) | H+ + Palmitoyl-ACP (n-C16:0ACP) + Phosphate => Acyl carrier protein + Hexadecanoyl-phosphate (n-C16:0) | cytosol | - | WP_046902898.1 or (WP_039094202.1 and WP_046902898.1) | -
Acyl-phosphate:glycerol-3-phosphate acyltransferase (C16:0) | Glycerol 3-phosphate + Hexadecanoyl-phosphate (n-C16:0) => 1-hexadecanoyl-sn-glycerol 3-phosphate + H+ + Phosphate | cytosol | - | WP_046902759.1 | -
1-hexadecanoyl-sn-glycerol 3-phosphate O-acyltransferase (n-C16:0) | 1-hexadecanoyl-sn-glycerol 3-phosphate + Palmitoyl-ACP (n-C16:0ACP) => Acyl carrier protein + 1,2-dihexadecanoyl-sn-glycerol 3-phosphate | cytosol | 2.3.1.51 | WP_046904259.1 | -
CDP-diacylglycerol synthetase (n-C16:0) | CTP + H+ + 1,2-dihexadecanoyl-sn-glycerol 3-phosphate => CDP-1,2-dihexadecanoylglycerol + Diphosphate | cytosol | 2.7.7.41 | WP_046904792.1 | -
CDPPT160 | CDP-1,2-dihexadecanoylglycerol + Myo-Inositol => CMP + H+ + Phosphatidyl 1D myo inositol | cytosol | - | - | -
Phosphatidylglycerol synthase (n-C16:0) | CDP-1,2-dihexadecanoylglycerol + Glycerol 3-phosphate => CMP + H+ + Phosphatidylglycerophosphate (dihexadecanoyl, n-C16:0) | cytosol | 2.7.8.5 | WP_046902802.1 | -
Phosphatidylserine syntase (n-C16:0) | CDP-1,2-dihexadecanoylglycerol + L-Serine => CMP + H+ + Phosphatidylserine (dihexadecanoyl, n-C16:0) | cytosol | 2.7.8.8 | WP_082347808.1 | -
Phosphatidylserine decarboxylase (n-C16:0) | H+ + Phosphatidylserine (dihexadecanoyl, n-C16:0) => CO2 + Phosphatidylethanolamine (dihexadecanoyl, n-C16:0) | cytosol | 4.1.1.65 | WP_046902832.1 | -
Acylphosphatase (C16:0) | H2O + Hexadecanoyl-phosphate (n-C16:0) => 2 H+ + Hexadecanoate (n-C16:0) + Phosphate | cytosol | - | WP_046902885.1 | -
2-acyl-glycerophospho-ethanolamine acyltransferase (n-C16:0) | 2-Acyl-sn-glycero-3-phosphoethanolamine (n-C16:0) + ATP + Hexadecanoate (n-C16:0) => AMP + Phosphatidylethanolamine (dihexadecanoyl, n-C16:0) + Diphosphate | cytosol | 2.3.1.40 | WP_046902803.1 | -
2-acyl-glycerophospho-glycerol acyltransferase (n-C16:0) | 2-Acyl-sn-glycero-3-phosphoglycerol (n-C16:0) + ATP + Hexadecanoate (n-C16:0) => AMP + Phosphatidylglycerol (dihexadecanoyl, n-C16:0) + Diphosphate | cytosol | - | WP_046902803.1 | -
Acyl-(acyl carrier protein):phosphate acyltransferase (C16:1) | H+ + Cis-hexadec-9-enoyl-[acyl-carrier protein] (n-C16:1) + Phosphate => Acyl carrier protein + Hexadecanoyl-phosphate (n-C16:1) | cytosol | - | WP_046902898.1 or (WP_039094202.1 and WP_046902898.1) | -
Acyl-phosphate:glycerol-3-phosphate acyltransferase (C16:1) | Glycerol 3-phosphate + Hexadecanoyl-phosphate (n-C16:1) => 1-hexadec-9-enoyl-sn-glycerol 3-phosphate + H+ + Phosphate | cytosol | - | WP_046902759.1 | -
1-hexadec-7-enoyl-sn-glycerol 3-phosphate O-acyltransferase (n-C16:1) | 1-hexadec-9-enoyl-sn-glycerol 3-phosphate + Cis-hexadec-9-enoyl-[acyl-carrier protein] (n-C16:1) => Acyl carrier protein + 1,2-dihexadec-9-enoyl-sn-glycerol 3-phosphate | cytosol | 2.3.1.51 | WP_046904259.1 | -
CDP-diacylglycerol synthetase (n-C16:1) | CTP + H+ + 1,2-dihexadec-9-enoyl-sn-glycerol 3-phosphate => CDP-1,2-dihexadec-9-enoylglycerol + Diphosphate | cytosol | 2.7.7.41 | WP_046904792.1 | -
Phosphatidylglycerol synthase (n-C16:1) | CDP-1,2-dihexadec-9-enoylglycerol + Glycerol 3-phosphate => CMP + H+ + Phosphatidylglycerophosphate (dihexadec-9-enoyl, n-C16:1) | cytosol | 2.7.8.5 | WP_046902802.1 | -
Phosphatidylserine syntase (n-C16:1) | CDP-1,2-dihexadec-9-enoylglycerol + L-Serine => CMP + H+ + Phosphatidylserine (dihexadec-9-enoyl, n-C16:1) | cytosol | 2.7.8.8 | - | -
Phosphatidylserine decarboxylase (n-C16:1) | H+ + Phosphatidylserine (dihexadec-9-enoyl, n-C16:1) => CO2 + Phosphatidylethanolamine (dihexadec-9enoyl, n-C16:1) | cytosol | 4.1.1.65 | - | -
Acylphosphatase (C16:1) | H2O + Hexadecanoyl-phosphate (n-C16:1) => 2 H+ + Hexadecenoate (n-C16:1) + Phosphate | cytosol | - | WP_046902885.1 | -
2-acyl-glycerophospho-glycerol acyltransferase (n-C16:1) | 2-Acyl-sn-glycero-3-phosphoglycerol (n-C16:1) + ATP + Hexadecenoate (n-C16:1) => AMP + Phosphatidylglycerol (dihexadec-9-enoyl, n-C16:1) + Diphosphate | cytosol | - | WP_046902803.1 | -
Acyl-(acyl carrier protein):phosphate acyltransferase (C18:0) | H+ + Octadecanoyl-ACP (n-C18:0ACP) + Phosphate => Acyl carrier protein + Octadecanoyl-phosphate (n-C18:0) | cytosol | - | WP_046902898.1 or (WP_039094202.1 and WP_046902898.1) | -
Acyl-phosphate:glycerol-3-phosphate acyltransferase (C18:0) | Glycerol 3-phosphate + Octadecanoyl-phosphate (n-C18:0) => 1-octadecanoyl-sn-glycerol 3-phosphate + H+ + Phosphate | cytosol | - | WP_046902759.1 | -
1-octadecanoyl-sn-glycerol 3-phosphate O-acyltransferase (n-C18:0) | 1-octadecanoyl-sn-glycerol 3-phosphate + Octadecanoyl-ACP (n-C18:0ACP) => Acyl carrier protein + 1,2-dioctadecanoyl-sn-glycerol 3-phosphate | cytosol | 2.3.1.51 | WP_046904259.1 | -
CDP-diacylglycerol synthetase (n-C18:0) | CTP + H+ + 1,2-dioctadecanoyl-sn-glycerol 3-phosphate => CDP-1,2-dioctadecanoylglycerol + Diphosphate | cytosol | 2.7.7.41 | WP_046904792.1 | -
Phosphatidylglycerol synthase (n-C18:0) | CDP-1,2-dioctadecanoylglycerol + Glycerol 3-phosphate => CMP + H+ + Phosphatidylglycerophosphate (dioctadecanoyl, n-C18:0) | cytosol | 2.7.8.5 | WP_046902802.1 | -
Phosphatidylserine syntase (n-C18:0) | CDP-1,2-dioctadecanoylglycerol + L-Serine => CMP + H+ + Phosphatidylserine (dioctadecanoyl, n-C18:0) | cytosol | 2.7.8.8 | WP_082347808.1 | -
Phosphatidylserine decarboxylase (n-C18:0) | H+ + Phosphatidylserine (dioctadecanoyl, n-C18:0) => CO2 + Phosphatidylethanolamine (dioctadecanoyl, n-C18:0) | cytosol | 4.1.1.65 | WP_046902832.1 | -
Acylphosphatase (C18:0) | H2O + Octadecanoyl-phosphate (n-C18:0) => 2 H+ + Octadecanoate (n-C18:0) + Phosphate | cytosol | - | WP_046902885.1 | -
2-acyl-glycerophospho-ethanolamine acyltransferase (n-C18:0) | 2-Acyl-sn-glycero-3-phosphoethanolamine (n-C18:0) + ATP + Octadecanoate (n-C18:0) => AMP + Phosphatidylethanolamine (dioctadecanoyl, n-C18:0) + Diphosphate | cytosol | 2.3.1.40 | WP_046902803.1 | -
2-acyl-glycerophospho-glycerol acyltransferase (n-C18:0) | 2-Acyl-sn-glycero-3-phosphoglycerol (n-C18:0) + ATP + Octadecanoate (n-C18:0) => AMP + Phosphatidylglycerol (dioctadecanoyl, n-C18:0) + Diphosphate | cytosol | - | WP_046902803.1 | -
Acyl-(acyl carrier protein):phosphate acyltransferase (C18:1) | H+ + Cis-octadec-11-enoyl-[acyl-carrier protein] (n-C18:1) + Phosphate => Acyl carrier protein + Octadecanoyl-phosphate (n-C18:1) | cytosol | - | WP_046902898.1 or (WP_039094202.1 and WP_046902898.1) | -
Acyl-phosphate:glycerol-3-phosphate acyltransferase (C18:1) | Glycerol 3-phosphate + Octadecanoyl-phosphate (n-C18:1) => 1-octadec-11-enoyl-sn-glycerol 3-phosphate + H+ + Phosphate | cytosol | - | WP_046902759.1 | -
1-octadec-7-enoyl-sn-glycerol 3-phosphate O-acyltransferase (n-C18:1) | 1-octadec-11-enoyl-sn-glycerol 3-phosphate + Cis-octadec-11-enoyl-[acyl-carrier protein] (n-C18:1) => Acyl carrier protein + 1,2-dioctadec-11-enoyl-sn-glycerol 3-phosphate | cytosol | 2.3.1.51 | WP_046904259.1 | -
CDP-diacylglycerol synthetase (n-C18:1) | CTP + H+ + 1,2-dioctadec-11-enoyl-sn-glycerol 3-phosphate => CDP-1,2-dioctadec-11-enoylglycerol + Diphosphate | cytosol | 2.7.7.41 | WP_046904792.1 | -
Phosphatidylglycerol synthase (n-C18:1) | CDP-1,2-dioctadec-11-enoylglycerol + Glycerol 3-phosphate => CMP + H+ + Phosphatidylglycerophosphate (dioctadec-11-enoyl, n-C18:1) | cytosol | 2.7.8.5 | WP_046902802.1 | -
Phosphatidylserine syntase (n-C18:1) | CDP-1,2-dioctadec-11-enoylglycerol + L-Serine => CMP + H+ + Phosphatidylserine (dioctadec-11-enoyl, n-C18:1) | cytosol | 2.7.8.8 | - | -
Phosphatidylserine decarboxylase (n-C18:1) | H+ + Phosphatidylserine (dioctadec-11-enoyl, n-C18:1) => CO2 + Phosphatidylethanolamine (dioctadec-11-enoyl, n-C18:1) | cytosol | 4.1.1.65 | - | -
Acylphosphatase (C18:1) | H2O + Octadecanoyl-phosphate (n-C18:1) => 2 H+ + Octadecenoate (n-C18:1) + Phosphate | cytosol | - | WP_046902885.1 | -
2-acyl-glycerophospho-glycerol acyltransferase (n-C18:1) | 2-Acyl-sn-glycero-3-phosphoglycerol (n-C18:1) + ATP + Octadecenoate (n-C18:1) => AMP + Phosphatidylglycerol (dioctadec-11-enoyl, n-C18:1) + Diphosphate | cytosol | - | WP_046902803.1 | -
Aldose reductase (acetol) | Acetol + H+ + NADH => (R)-Propane-1,2-diol + NAD+ | cytosol | - | - | -
Diacylglycerol kinase (n-C16:0) | 1,2-Diacyl-sn-glycerol (dihexadecanoyl, n-C16:0) + ATP => ADP + H+ + 1,2-dihexadecanoyl-sn-glycerol 3-phosphate | cytosol | 2.7.1.107 | - | -
Glycerophosphodiester phosphodiesterase (Glycerophosphoethanolamine) | Sn-Glycero-3-phosphoethanolamine + H2O => Ethanolamine + Glycerol 3-phosphate + H+ | cytosol | 3.1.4.46 | WP_046904033.1 | -
Glycerol-3-phosphate dehydrogenase (NAD) | Glycerol 3-phosphate + NAD+ <=> Dihydroxyacetone phosphate + H+ + NADH | cytosol | 1.1.1.94 | WP_046904621.1 | -
Phosphatidylglycerol phosphate phosphatase (periplasm, n-C14:0) | H2O + Phosphatidylglycerophosphate (didodecanoyl, n-C12:0) => Phosphatidylglycerol (didodecanoyl, n-C12:0) + Phosphate | periplasm | 3.1.3.27 | - | -
Cardiolipin synthase (periplasmic, n-C12:0) | 2 Phosphatidylglycerol (didodecanoyl, n-C12:0) <=> Cardiolipin (tetradodecanoyl, n-C12:0) + Glycerol | periplasm | - | WP_046904086.1 or WP_082348110.1 | -
Cardiolipin hydrolase (periplasm, n-C12:0) | Cardiolipin (tetradodecanoyl, n-C12:0) + H2O => H+ + 1,2-didodecanoyl-sn-glycerol 3-phosphate + Phosphatidylglycerol (didodecanoyl, n-C12:0) | periplasm | - | - | -
Phospholipase A2 (phosphatidate, n-C12:0) (periplasm) | H2O + 1,2-didodecanoyl-sn-glycerol 3-phosphate => 1-dodecanoyl-sn-glycerol 3-phosphate + Dodecanoate (n-C12:0) + H+ | periplasm | 3.1.1.4 | WP_046902785.1 | -
Lysophospholipase L1 (2-acylglycerophosphotidate, n-C12:0) (periplasm) | 1-dodecanoyl-sn-glycerol 3-phosphate + H2O => Dodecanoate (n-C12:0) + Glycerol 3-phosphate + H+ | periplasm | 3.1.1.5 | WP_046903184.1 | -
Phospholipase A1 (phosphatidylglycerol, n-C12:0) (periplasm) | H2O + Phosphatidylglycerol (didodecanoyl, n-C12:0) => 2-Acyl-sn-glycero-3-phosphoglycerol (n-C12:0) + Dodecanoate (n-C12:0) + H+ | periplasm | - | WP_046902785.1 | -
Phospholipase A2 (phosphatidylglycerol, n-C12:0) (periplasm) | H2O + Phosphatidylglycerol (didodecanoyl, n-C12:0) => 1-Acyl-sn-glycero-3-phosphoglycerol (n-C12:0) + Dodecanoate (n-C12:0) + H+ | periplasm | - | WP_046902785.1 | -
Lysophospholipase L1 (2-acylglycerophosphoglycerol, n-C12:0) (periplasm) | 1-Acyl-sn-glycero-3-phosphoglycerol (n-C12:0) + H2O => Dodecanoate (n-C12:0) + Glycerophosphoglycerol + H+ | periplasm | - | WP_046903184.1 | -
Glycerophosphodiester phosphodiesterase (Glycerophosphoglycerol) | Glycerophosphoglycerol + H2O => Glycerol + Glycerol 3-phosphate + H+ | periplasm | 3.1.4.46 | - | -
Cardiolipin synthase (periplasmic, n-C14:0) | 2 Phosphatidylglycerol (ditetradecanoyl, n-C14:0) <=> Cardiolipin (tetratetradecanoyl, n-C14:0) + Glycerol | periplasm | - | WP_046904086.1 or WP_082348110.1 | -
Cardiolipin hydrolase (periplasm, n-C14:0) | Cardiolipin (tetratetradecanoyl, n-C14:0) + H2O => H+ + 1,2-ditetradecanoyl-sn-glycerol 3-phosphate + Phosphatidylglycerol (ditetradecanoyl, n-C14:0) | periplasm | - | - | -
Phospholipase A2 (phosphatidate, n-C14:0) (periplasm) | H2O + 1,2-ditetradecanoyl-sn-glycerol 3-phosphate => 1-tetradecanoyl-sn-glycerol 3-phosphate + H+ + Tetradecanoate (n-C14:0) | periplasm | 3.1.1.4 | WP_046902785.1 | -
Lysophospholipase L1 (2-acylglycerophosphotidate, n-C14:0) (periplasm) | 1-tetradecanoyl-sn-glycerol 3-phosphate + H2O => Glycerol 3-phosphate + H+ + Tetradecanoate (n-C14:0) | periplasm | 3.1.1.5 | WP_046903184.1 | -
Phospholipase A1 (phosphatidylglycerol, n-C14:0) (periplasm) | H2O + Phosphatidylglycerol (ditetradecanoyl, n-C14:0) => 2-Acyl-sn-glycero-3-phosphoglycerol (n-C14:0) + H+ + Tetradecanoate (n-C14:0) | periplasm | - | WP_046902785.1 | -
Phospholipase A2 (phosphatidylglycerol, n-C14:0) (periplasm) | H2O + Phosphatidylglycerol (ditetradecanoyl, n-C14:0) => 1-Acyl-sn-glycero-3-phosphoglycerol (n-C14:0) + H+ + Tetradecanoate (n-C14:0) | periplasm | - | WP_046902785.1 | -
Lysophospholipase L1 (2-acylglycerophosphoglycerol, n-C14:0) (periplasm) | 1-Acyl-sn-glycero-3-phosphoglycerol (n-C14:0) + H2O => Glycerophosphoglycerol + H+ + Tetradecanoate (n-C14:0) | periplasm | - | WP_046903184.1 | -
Cardiolipin synthase (periplasmic, n-C14:1) | 2 Phosphatidylglycerol (ditetradec-7-enoyl, n-C14:1) <=> Cardiolipin (tetratetradec-7-enoyl, n-C14:1) + Glycerol | periplasm | - | WP_046904086.1 or WP_082348110.1 | -
Cardiolipin hydrolase (periplasm, n-C14:1) | Cardiolipin (tetratetradec-7-enoyl, n-C14:1) + H2O => H+ + 1,2-ditetradec-7-enoyl-sn-glycerol 3-phosphate + Phosphatidylglycerol (ditetradec-7-enoyl, n-C14:1) | periplasm | - | - | -
Phospholipase A2 (phosphatidate, n-C14:1) (periplasm) | H2O + 1,2-ditetradec-7-enoyl-sn-glycerol 3-phosphate => 1-tetradec-7-enoyl-sn-glycerol 3-phosphate + H+ + Tetradecenoate (n-C14:1) | periplasm | 3.1.1.4 | WP_046902785.1 | -
Lysophospholipase L1 (2-acylglycerophosphotidate, n-C14:1) (periplasm) | 1-tetradec-7-enoyl-sn-glycerol 3-phosphate + H2O => Glycerol 3-phosphate + H+ + Tetradecenoate (n-C14:1) | periplasm | 3.1.1.5 | WP_046903184.1 | -
Phospholipase A1 (phosphatidylglycerol, n-C14:1) (periplasm) | H2O + Phosphatidylglycerol (ditetradec-7-enoyl, n-C14:1) => 2-Acyl-sn-glycero-3-phosphoglycerol (n-C14:1) + H+ + Tetradecenoate (n-C14:1) | periplasm | - | WP_046902785.1 | -
Phospholipase A2 (phosphatidylglycerol, n-C14:1) (periplasm) | H2O + Phosphatidylglycerol (ditetradec-7-enoyl, n-C14:1) => 1-Acyl-sn-glycero-3-phosphoglycerol (n-C14:1) + H+ + Tetradecenoate (n-C14:1) | periplasm | - | WP_046902785.1 | -
Lysophospholipase L1 (2-acylglycerophosphoglycerol, n-C14:1) (periplasm) | 1-Acyl-sn-glycero-3-phosphoglycerol (n-C14:1) + H2O => Glycerophosphoglycerol + H+ + Tetradecenoate (n-C14:1) | periplasm | - | WP_046903184.1 | -
Cardiolipin synthase (periplasmic, n-C16:0) | 2 Phosphatidylglycerol (dihexadecanoyl, n-C16:0) <=> Cardiolipin (tetrahexadecanoyl, n-C16:0) + Glycerol | periplasm | - | WP_046904086.1 or WP_082348110.1 | -
Cardiolipin hydrolase (periplasm, n-C16:0) | Cardiolipin (tetrahexadecanoyl, n-C16:0) + H2O => H+ + 1,2-dihexadecanoyl-sn-glycerol 3-phosphate + Phosphatidylglycerol (dihexadecanoyl, n-C16:0) | periplasm | - | - | -
Phospholipase A2 (phosphatidate, n-C16:0) (periplasm) | H2O + 1,2-dihexadecanoyl-sn-glycerol 3-phosphate => 1-hexadecanoyl-sn-glycerol 3-phosphate + H+ + Hexadecanoate (n-C16:0) | periplasm | 3.1.1.4 | WP_046902785.1 | -
Lysophospholipase L1 (2-acylglycerophosphotidate, n-C16:0) (periplasm) | 1-hexadecanoyl-sn-glycerol 3-phosphate + H2O => Glycerol 3-phosphate + H+ + Hexadecanoate (n-C16:0) | periplasm | 3.1.1.5 | WP_046903184.1 | -
Phospholipase A1 (phosphatidylglycerol, n-C16:0) (periplasm) | H2O + Phosphatidylglycerol (dihexadecanoyl, n-C16:0) => 2-Acyl-sn-glycero-3-phosphoglycerol (n-C16:0) + H+ + Hexadecanoate (n-C16:0) | periplasm | - | WP_046902785.1 | -
Phospholipase A2 (phosphatidylglycerol, n-C16:0) (periplasm) | H2O + Phosphatidylglycerol (dihexadecanoyl, n-C16:0) => 1-Acyl-sn-glycero-3-phosphoglycerol (n-C16:0) + H+ + Hexadecanoate (n-C16:0) | periplasm | - | WP_046902785.1 | -
Lysophospholipase L1 (2-acylglycerophosphoglycerol, n-C16:0) (periplasm) | 1-Acyl-sn-glycero-3-phosphoglycerol (n-C16:0) + H2O => Glycerophosphoglycerol + H+ + Hexadecanoate (n-C16:0) | periplasm | - | WP_046903184.1 | -
Cardiolipin synthase (periplasmic, n-C16:1) | 2 Phosphatidylglycerol (dihexadec-9-enoyl, n-C16:1) <=> Cardiolipin (tetrahexadec-9-enoyl, n-C16:1) + Glycerol | periplasm | - | WP_046904086.1 or WP_082348110.1 | -
Cardiolipin hydrolase (periplasm, n-C16:1) | Cardiolipin (tetrahexadec-9-enoyl, n-C16:1) + H2O => H+ + 1,2-dihexadec-9-enoyl-sn-glycerol 3-phosphate + Phosphatidylglycerol (dihexadec-9-enoyl, n-C16:1) | periplasm | - | - | -
Phospholipase A2 (phosphatidate, n-C16:1) (periplasm) | H2O + 1,2-dihexadec-9-enoyl-sn-glycerol 3-phosphate => 1-hexadec-9-enoyl-sn-glycerol 3-phosphate + H+ + Hexadecenoate (n-C16:1) | periplasm | - | WP_046902785.1 | -
Lysophospholipase L1 (2-acylglycerophosphotidate, n-C16:1) (periplasm) | 1-hexadec-9-enoyl-sn-glycerol 3-phosphate + H2O => Glycerol 3-phosphate + H+ + Hexadecenoate (n-C16:1) | periplasm | - | WP_046903184.1 | -
Phospholipase A1 (phosphatidylglycerol, n-C16:1) (periplasm) | H2O + Phosphatidylglycerol (dihexadec-9-enoyl, n-C16:1) => 2-Acyl-sn-glycero-3-phosphoglycerol (n-C16:1) + H+ + Hexadecenoate (n-C16:1) | periplasm | - | WP_046902785.1 | -
Phospholipase A2 (phosphatidylglycerol, n-C16:1) (periplasm) | H2O + Phosphatidylglycerol (dihexadec-9-enoyl, n-C16:1) => 1-Acyl-sn-glycero-3-phosphoglycerol (n-C16:1) + H+ + Hexadecenoate (n-C16:1) | periplasm | - | WP_046902785.1 | -
Lysophospholipase L1 (2-acylglycerophosphoglycerol, n-C16:1) (periplasm) | 1-Acyl-sn-glycero-3-phosphoglycerol (n-C16:1) + H2O => Glycerophosphoglycerol + H+ + Hexadecenoate (n-C16:1) | periplasm | - | WP_046903184.1 | -
Cardiolipin synthase (periplasmic, n-C18:0) | 2 Phosphatidylglycerol (dioctadecanoyl, n-C18:0) <=> Cardiolipin (tetraoctadecanoyl, n-C18:0) + Glycerol | periplasm | - | WP_046904086.1 or WP_082348110.1 | -
Cardiolipin hydrolase (periplasm, n-C18:0) | Cardiolipin (tetraoctadecanoyl, n-C18:0) + H2O => H+ + 1,2-dioctadecanoyl-sn-glycerol 3-phosphate + Phosphatidylglycerol (dioctadecanoyl, n-C18:0) | periplasm | - | - | -
Phospholipase A2 (phosphatidate, n-C18:0) (periplasm) | H2O + 1,2-dioctadecanoyl-sn-glycerol 3-phosphate => 1-octadecanoyl-sn-glycerol 3-phosphate + H+ + Octadecanoate (n-C18:0) | periplasm | 3.1.1.4 | WP_046902785.1 | -
Lysophospholipase L1 (2-acylglycerophosphotidate, n-C18:0) (periplasm) | 1-octadecanoyl-sn-glycerol 3-phosphate + H2O => Glycerol 3-phosphate + H+ + Octadecanoate (n-C18:0) | periplasm | 3.1.1.5 | WP_046903184.1 | -
Phospholipase A1 (phosphatidylglycerol, n-C18:0) (periplasm) | H2O + Phosphatidylglycerol (dioctadecanoyl, n-C18:0) => 2-Acyl-sn-glycero-3-phosphoglycerol (n-C18:0) + H+ + Octadecanoate (n-C18:0) | periplasm | - | WP_046902785.1 | -
Phospholipase A2 (phosphatidylglycerol, n-C18:0) (periplasm) | H2O + Phosphatidylglycerol (dioctadecanoyl, n-C18:0) => 1-Acyl-sn-glycero-3-phosphoglycerol (n-C18:0) + H+ + Octadecanoate (n-C18:0) | periplasm | - | WP_046902785.1 | -
Lysophospholipase L1 (2-acylglycerophosphoglycerol, n-C18:0) (periplasm) | 1-Acyl-sn-glycero-3-phosphoglycerol (n-C18:0) + H2O => Glycerophosphoglycerol + H+ + Octadecanoate (n-C18:0) | periplasm | - | WP_046903184.1 | -
Cardiolipin synthase (periplasmic, n-C18:1) | 2 Phosphatidylglycerol (dioctadec-11-enoyl, n-C18:1) <=> Cardiolipin (tetraoctadec-11-enoyl, n-C18:1) + Glycerol | periplasm | - | WP_046904086.1 or WP_082348110.1 | -
Cardiolipin hydrolase (periplasm, n-C18:1) | Cardiolipin (tetraoctadec-11-enoyl, n-C18:1) + H2O => H+ + 1,2-dioctadec-11-enoyl-sn-glycerol 3-phosphate + Phosphatidylglycerol (dioctadec-11-enoyl, n-C18:1) | periplasm | - | - | -
Phospholipase A2 (phosphatidate, n-C18:1) (periplasm) | H2O + 1,2-dioctadec-11-enoyl-sn-glycerol 3-phosphate => 1-octadec-11-enoyl-sn-glycerol 3-phosphate + H+ + Octadecenoate (n-C18:1) | periplasm | - | WP_046902785.1 | -
Lysophospholipase L1 (2-acylglycerophosphotidate, n-C18:1) (periplasm) | 1-octadec-11-enoyl-sn-glycerol 3-phosphate + H2O => Glycerol 3-phosphate + H+ + Octadecenoate (n-C18:1) | periplasm | - | WP_046903184.1 | -
Phospholipase A1 (phosphatidylglycerol, n-C18:1) (periplasm) | H2O + Phosphatidylglycerol (dioctadec-11-enoyl, n-C18:1) => 2-Acyl-sn-glycero-3-phosphoglycerol (n-C18:1) + H+ + Octadecenoate (n-C18:1) | periplasm | - | WP_046902785.1 | -
Phospholipase A2 (phosphatidylglycerol, n-C18:1) (periplasm) | H2O + Phosphatidylglycerol (dioctadec-11-enoyl, n-C18:1) => 1-Acyl-sn-glycero-3-phosphoglycerol (n-C18:1) + H+ + Octadecenoate (n-C18:1) | periplasm | - | WP_046902785.1 | -
Lysophospholipase L1 (2-acylglycerophosphoglycerol, n-C18:1) (periplasm) | 1-Acyl-sn-glycero-3-phosphoglycerol (n-C18:1) + H2O => Glycerophosphoglycerol + H+ + Octadecenoate (n-C18:1) | periplasm | - | WP_046903184.1 | -
Phosphatidylglycerol phosphate phosphatase (periplasm, n-C14:0) | H2O + Phosphatidylglycerophosphate (ditetradecanoyl, n-C14:0) => Phosphatidylglycerol (ditetradecanoyl, n-C14:0) + Phosphate | periplasm | - | - | -
Phosphatidylglycerol phosphate phosphatase (periplasm, n-C14:1) | H2O + Phosphatidylglycerophosphate (ditetradec-7-enoyl, n-C14:1) => Phosphatidylglycerol (ditetradec-7-enoyl, n-C14:1) + Phosphate | periplasm | - | - | -
Phosphatidylglycerol phosphate phosphatase (periplasm, n-C16:0) | H2O + Phosphatidylglycerophosphate (dihexadecanoyl, n-C16:0) => Phosphatidylglycerol (dihexadecanoyl, n-C16:0) + Phosphate | periplasm | 3.1.3.27 | - | -
Phosphatidylglycerol phosphate phosphatase (periplasm, n-C16:1) | H2O + Phosphatidylglycerophosphate (dihexadec-9-enoyl, n-C16:1) => Phosphatidylglycerol (dihexadec-9-enoyl, n-C16:1) + Phosphate | periplasm | 3.1.3.27 | - | -
Phosphatidylglycerol phosphate phosphatase (periplasm, n-C18:0) | H2O + Phosphatidylglycerophosphate (dioctadecanoyl, n-C18:0) => Phosphatidylglycerol (dioctadecanoyl, n-C18:0) + Phosphate | periplasm | 3.1.3.27 | - | -
Phosphatidylglycerol phosphate phosphatase (periplasm, n-C18:1) | H2O + Phosphatidylglycerophosphate (dioctadec-11-enoyl, n-C18:1) => Phosphatidylglycerol (dioctadec-11-enoyl, n-C18:1) + Phosphate | periplasm | 3.1.3.27 | - | -
Phospholipase A1 (phosphatidylethanolamine, n-C16:0) (periplasm) | H2O + Phosphatidylethanolamine (dihexadecanoyl, n-C16:0) => 2-Acyl-sn-glycero-3-phosphoethanolamine (n-C16:0) + H+ + Hexadecanoate (n-C16:0) | periplasm | 3.1.1.32 | WP_046902785.1 | -
Phospholipase A1 (phosphatidylethanolamine, n-C18:0) (periplasm) | H2O + Phosphatidylethanolamine (dioctadecanoyl, n-C18:0) => 2-Acyl-sn-glycero-3-phosphoethanolamine (n-C18:0) + H+ + Octadecanoate (n-C18:0) | periplasm | 3.1.1.32 | WP_046902785.1 | -
Phospholipase A2 (phosphatidylethanolamine, n-C12:0) (periplasm) | H2O + Phosphatidylethanolamine (didodecanoyl, n-C12:0) => 1-Acyl-sn-glycero-3-phosphoethanolamine (n-C12:0) + Dodecanoate (n-C12:0) + H+ | periplasm | - | WP_046902785.1 | -
Lysophospholipase L1 (2-acylglycerophosphoethanolamine, n-C12:0) (periplasm) | 1-Acyl-sn-glycero-3-phosphoethanolamine (n-C12:0) + H2O => Dodecanoate (n-C12:0) + Sn-Glycero-3-phosphoethanolamine + H+ | periplasm | - | WP_046903184.1 | -
Phospholipase A2 (phosphatidylethanolamine, n-C14:0) (periplasm) | H2O + Phosphatidylethanolamine (ditetradecanoyl, n-C14:0) => 1-Acyl-sn-glycero-3-phosphoethanolamine (n-C14:0) + H+ + Tetradecanoate (n-C14:0) | periplasm | - | WP_046902785.1 | -
Lysophospholipase L1 (2-acylglycerophosphoethanolamine, n-C14:0) (periplasm) | 1-Acyl-sn-glycero-3-phosphoethanolamine (n-C14:0) + H2O => Sn-Glycero-3-phosphoethanolamine + H+ + Tetradecanoate (n-C14:0) | periplasm | - | WP_046903184.1 | -
Phospholipase A2 (phosphatidylethanolamine, n-C14:1) (periplasm) | H2O + Phosphatidylethanolamine (ditetradec-7-enoyl, n-C14:1) => 1-Acyl-sn-glycero-3-phosphoethanolamine (n-C14:1) + H+ + Tetradecenoate (n-C14:1) | periplasm | - | WP_046902785.1 | -
Lysophospholipase L1 (2-acylglycerophosphoethanolamine, n-C14:1) (periplasm) | 1-Acyl-sn-glycero-3-phosphoethanolamine (n-C14:1) + H2O => Sn-Glycero-3-phosphoethanolamine + H+ + Tetradecenoate (n-C14:1) | periplasm | - | WP_046903184.1 | -
Phospholipase A2 (phosphatidylethanolamine, n-C16:0) (periplasm) | H2O + Phosphatidylethanolamine (dihexadecanoyl, n-C16:0) => 1-Acyl-sn-glycero-3-phosphoethanolamine (n-C16:0) + H+ + Hexadecanoate (n-C16:0) | periplasm | - | WP_046902785.1 | -
Lysophospholipase L1 (2-acylglycerophosphoethanolamine, n-C16:0) (periplasm) | 1-Acyl-sn-glycero-3-phosphoethanolamine (n-C16:0) + H2O => Sn-Glycero-3-phosphoethanolamine + H+ + Hexadecanoate (n-C16:0) | periplasm | - | WP_046903184.1 | -
Phospholipase A2 (phosphatidylethanolamine, n-C16:1) (periplasm) | H2O + Phosphatidylethanolamine (dihexadec-9enoyl, n-C16:1) => 1-Acyl-sn-glycero-3-phosphoethanolamine (n-C16:1) + H+ + Hexadecenoate (n-C16:1) | periplasm | - | WP_046902785.1 | -
Lysophospholipase L1 (2-acylglycerophosphoethanolamine, n-C16:1) (periplasm) | 1-Acyl-sn-glycero-3-phosphoethanolamine (n-C16:1) + H2O => Sn-Glycero-3-phosphoethanolamine + H+ + Hexadecenoate (n-C16:1) | periplasm | - | WP_046903184.1 | -
Phospholipase A2 (phosphatidylethanolamine, n-C18:0) (periplasm) | H2O + Phosphatidylethanolamine (dioctadecanoyl, n-C18:0) => 1-Acyl-sn-glycero-3-phosphoethanolamine (n-C18:0) + H+ + Octadecanoate (n-C18:0) | periplasm | - | WP_046902785.1 | -
Lysophospholipase L1 (2-acylglycerophosphoethanolamine, n-C18:0) (periplasm) | 1-Acyl-sn-glycero-3-phosphoethanolamine (n-C18:0) + H2O => Sn-Glycero-3-phosphoethanolamine + H+ + Octadecanoate (n-C18:0) | periplasm | - | WP_046903184.1 | -
Phospholipase A2 (phosphatidylethanolamine, n-C18:1) (periplasm) | H2O + Phosphatidylethanolamine (dioctadec-11-enoyl, n-C18:1) => 1-Acyl-sn-glycero-3-phosphoethanolamine (n-C18:1) + H+ + Octadecenoate (n-C18:1) | periplasm | - | WP_046902785.1 | -
Lysophospholipase L1 (2-acylglycerophosphoethanolamine, n-C18:1) (periplasm) | 1-Acyl-sn-glycero-3-phosphoethanolamine (n-C18:1) + H2O => Sn-Glycero-3-phosphoethanolamine + H+ + Octadecenoate (n-C18:1) | periplasm | - | WP_046903184.1 | -
Sulfite reductase | 5 H+ + 3 NADH + Sulfite => 3 H2O + Hydrogen sulfide + 3 NAD+ | cytosol | - | - | -

Genes: WP_046902803.1, WP_046902898.1, WP_039094202.1, WP_046904259.1, WP_046902759.1, WP_046902885.1, WP_046904086.1, WP_082348110.1, WP_046904792.1, WP_046904621.1, WP_046904033.1, WP_046903184.1, WP_046902802.1, WP_046902785.1, WP_046902832.1, WP_082347808.1